L-methionine biosynthesis via de novo pathway in Sanguibacter gelidistatuariae

Class: Amino-acid biosynthesis. Proteins placed by automatic annotation (unreviewed entries).

Sub-pathway: L-homocysteine from O-succinyl-L-homoserine
Step 1 of 1. Genes: metZ (SAMN05216410_0946, A0A1G6HFU0)
  O-succinyl-L-homoserine + hydrogen sulfide = L-homocysteine + succinate [RHEA:27826]

Sub-pathway: L-homoserine from L-aspartate
Step 1 of 3: aspartate kinase (EC 2.7.2.4). Genes: SAMN05216410_0303 (A0A1G6GMV6)
  L-aspartate + ATP = 4-phospho-L-aspartate + ADP [RHEA:23776]
Step 2 of 3: aspartate-semialdehyde dehydrogenase (EC 1.2.1.11). Genes: asd (SAMN05216410_0302, A0A1G6GMW5)
  L-aspartate 4-semialdehyde + phosphate + NADP(+) = 4-phospho-L-aspartate + NADPH + H(+) [RHEA:24284]
Step 3 of 3: homoserine dehydrogenase (EC 1.1.1.3). Genes: SAMN05216410_3484 (A0A1G6VPP1)
  L-homoserine + NAD(+) = L-aspartate 4-semialdehyde + NADH + H(+) [RHEA:15757]
  L-homoserine + NADP(+) = L-aspartate 4-semialdehyde + NADPH + H(+) [RHEA:15761]

Sub-pathway: L-methionine from L-homocysteine (MetE route)
Step 1 of 1: 5-methyltetrahydropteroyltriglutamate--homocysteine S-methyltransferase (EC 2.1.1.14). Genes: metE (SAMN05216410_0638, A0A1G6H0W8)
  5-methyltetrahydropteroyltri-L-glutamate + L-homocysteine = tetrahydropteroyltri-L-glutamate + L-methionine [RHEA:21196]

Sub-pathway: L-methionine from L-homocysteine (MetH route)
Step 1 of 1: methionine synthase (EC 2.1.1.13). Genes: SAMN05216410_2676 (A0A1G6RHD0)
  (6S)-5-methyl-5,6,7,8-tetrahydrofolate + L-homocysteine = (6S)-5,6,7,8-tetrahydrofolate + L-methionine [RHEA:11172]

Sub-pathway: O-acetyl-L-homoserine from L-homoserine
Step 1 of 1: homoserine O-acetyltransferase (EC 2.3.1.31). Genes: metXA (SAMN05216410_1195, A0A1G6HUA9)
  L-homoserine + acetyl-CoA = O-acetyl-L-homoserine + CoA [RHEA:13701]
